One subsystem of Gemmobacter-aquarius (paromita98/RECONSTRUCTION-OF-GENOME-SCALE-METABOLIC-MODEL), a genome-scale metabolic model of Paragemmobacter aquarius: 46 reactions and 2 genes.

1. Succinyl-CoA:acetyl-CoA C-acyltransferase, EC 2.3.1.9, 2.3.1.16
   CoA + 3-Oxoadipyl-CoA -> Acetyl-CoA + Succinyl-CoA  (cytosol)
   KEGG R00829; MetaNetX MNXR94967

2. acetyl-CoA:propanoyl-CoA 2-C-acetyltransferase, EC 2.3.1.9, 2.3.1.16
   Acetyl-CoA + Propionyl-CoA <-> CoA + 2-Methylacetoacetyl-CoA  (cytosol)
   KEGG R00927; MetaNetX MNXR95195

3. butanoyl-CoA:acetyl-CoA C-butanoyltransferase, EC 2.3.1.9, 2.3.1.16
   Acetyl-CoA + Butyryl-CoA <-> CoA + 3-Oxohexanoyl-CoA  (cytosol)
   KEGG R01177; MetaNetX MNXR95196

4. Octanoyl-CoA:acetyl-CoA C-acyltransferase, EC 2.3.1.9, 2.3.1.16
   Acetyl-CoA + Octanoyl-CoA <-> CoA + 3-Oxodecanoyl-CoA  (cytosol)
   KEGG R03778; MetaNetX MNXR95198

5. myristoyl-CoA:acetylCoA C-myristoyltransferase, EC 2.3.1.9, 2.3.1.16
   Acetyl-CoA + Myristoyl-CoA <-> CoA + 3-Oxopalmitoyl-CoA  (cytosol)
   KEGG R03991; MetaNetX MNXR95203

6. Decanoyl-CoA:acetyl-CoA C-acyltransferase, EC 2.3.1.9, 2.3.1.16
   Acetyl-CoA + Decanoyl-CoA <-> CoA + 3-Oxododecanoyl-CoA  (cytosol)
   KEGG R04742; MetaNetX MNXR95200

7. Hexanoyl-CoA:acetyl-CoA C-acyltransferase, EC 2.3.1.9, 2.3.1.16
   Acetyl-CoA + Hexanoyl-CoA <-> CoA + 3-Oxooctanoyl-CoA  (cytosol)
   KEGG R04747; MetaNetX MNXR109092

8. rxn03796, EC 2.3.1.9, 2.3.1.16
   CoA + Benzoyl acetyl-CoA <-> H+ + Acetyl-CoA + Benzoyl-CoA  (cytosol)
   KEGG R05506; MetaNetX MNXR109642

9. Acyl-CoA:acetyl-CoA C-acyltransferase, EC 2.3.1.9, 2.3.1.16
   Acetyl-CoA + Acyl-CoA <-> CoA + 3-Oxoacyl-CoA  (cytosol)
   KEGG R00391; MetaNetX MNXR100928

10. Lauroyl-CoA:acetyl-CoA C-acyltransferase, EC 2.3.1.9, 2.3.1.16
   Acetyl-CoA + Lauroyl-CoA <-> CoA + 3-Oxotetradecanoyl-CoA  (cytosol)
   KEGG R03858; MetaNetX MNXR95201

11. rxn07681, EC 2.3.1.9, 2.3.1.16
   Acetyl-CoA + OPC6-CoA <-> CoA + 3-Oxo-OPC8-CoA  (cytosol)
   KEGG R07891; MetaNetX MNXR111474

12. rxn07685, EC 2.3.1.9, 2.3.1.16
   Acetyl-CoA + OPC4-CoA <-> CoA + 3-Oxo-OPC6-CoA  (cytosol)
   KEGG R07895; MetaNetX MNXR111478

13. rxn07689, EC 2.3.1.9, 2.3.1.16
   Acetyl-CoA + (+)-7-Isojasmonic acid CoA <-> CoA + 3-Oxo-OPC4-CoA  (cytosol)
   KEGG R07899; MetaNetX MNXR111482

14. rxn07727, EC 2.3.1.9, 2.3.1.16
   Acetyl-CoA + (4Z,7Z,10Z,13Z,16Z,19Z)-Docosahexaenoyl-CoA <-> CoA + (6Z,9Z,12Z,15Z,18Z,21Z)-3-Oxotetracosahexa-6,9,12,15,18,21-enoyl-CoA  (cytosol)
   KEGG R07937; MetaNetX MNXR111520

15. rxn07743, EC 2.3.1.9, 2.3.1.16
   Acetyl-CoA + (4Z,7Z,10Z,13Z,16Z)-Docosapentaenoyl-CoA <-> CoA + (6Z,9Z,12Z,15Z,18Z)-3-Oxotetracosapenta-6,9,12,15,18-enoyl-CoA  (cytosol)
   KEGG R07953; MetaNetX MNXR111536

16. 7-methyl-3-oxo-6-octenoyl-CoA:acetyl-CoA C-acyltransferase, EC 2.3.1.9, 2.3.1.16
   CoA + 7-Methyl-3-oxo-6-octenoyl-CoA <-> Acetyl-CoA + 5-Methylhex-4-enoyl-CoA  (cytosol)
   KEGG R08091; MetaNetX MNXR111670

17. 3-methylcrotonyl-CoA:acetyl-CoA C-acyltransferase, EC 2.3.1.9, 2.3.1.16
   CoA + 5-Methyl-3-oxo-4-hexenoyl-CoA <-> H+ + Acetyl-CoA + Dimethylacryloyl-CoA  (cytosol)
   KEGG R08095; MetaNetX MNXR111674

18. 3-Hydroxyisopentyl-CoA hydro-lyase, EC 4.2.1.17
   3-Hydroxyisovaleryl-CoA <-> H2O + H+ + Dimethylacryloyl-CoA  (cytosol)
   Genes: NZ_CP028918_1_3273665_3275830
   KEGG R04137; MetaNetX MNXR97882

19. 3-Hydroxypropionyl-CoA hydro-lyase, EC 4.2.1.17
   3-Hydroxypropanoyl-CoA <-> H2O + Acrylyl-CoA  (cytosol)
   Genes: NZ_CP028918_1_3273665_3275830
   KEGG R03045; MetaNetX MNXR100691

20. (S)-3-Hydroxydodecanoyl-CoA hydro-lyase, EC 4.2.1.17
   (S)-3-Hydroxydodecanoyl-CoA <-> H2O + (2E)-Dodecenoyl-CoA  (cytosol)
   Genes: NZ_CP028918_1_3273665_3275830
   KEGG R04170; MetaNetX MNXR97890

21. (2S,3S)-3-Hydroxy-2-methylbutanoyl-CoA hydro-liase, EC 4.2.1.17
   2-methyl-3-hydroxy-butyryl-CoA <-> H2O + Tiglyl-CoA  (cytosol)
   Genes: NZ_CP028918_1_3273665_3275830
   KEGG R04204; MetaNetX MNXR97894

22. Enoyl-CoA-hydratase-1, EC 4.2.1.17
   H2O + H+ + Tiglyl-CoA <-> 3-Hydroxy-2-methyl-butyryl-CoA  (cytosol)
   Genes: NZ_CP028918_1_3273665_3275830

23. (S)-3-Hydroxyisobutyryl-CoA hydro-lyase, EC 4.2.1.17
   H2O + Methacrylyl-CoA <-> (S)-3-Hydroxyisobutyryl-CoA  (cytosol)
   Genes: NZ_CP028918_1_3273665_3275830
   MetaNetX MNXR97885

24. (S)-3-Hydroxyhexadecanoyl-CoA hydro-lyase, EC 4.2.1.17
   (S)-3-Hydroxyhexadecanoyl-CoA <-> H2O + (2E)-Hexadecenoyl-CoA  (cytosol)
   Genes: NZ_CP028918_1_3273665_3275830
   KEGG R04738; MetaNetX MNXR97892

25. (S)-3-Hydroxytetradecanoyl-CoA hydro-lyase, EC 4.2.1.17
   (S)-3-Hydroxytetradecanoyl-CoA <-> H2O + (2E)-Tetradecenoyl-CoA  (cytosol)
   Genes: NZ_CP028918_1_3273665_3275830
   KEGG R04740; MetaNetX MNXR97891

26. (S)-Hydroxydecanoyl-CoA hydro-lyase, EC 4.2.1.17
   (S)-Hydroxydecanoyl-CoA <-> H2O + (2E)-Decenoyl-CoA  (cytosol)
   Genes: NZ_CP028918_1_3273665_3275830
   KEGG R04744; MetaNetX MNXR97889

27. (S)-Hydroxyoctanoyl-CoA hydro-lyase, EC 4.2.1.17
   (S)-Hydroxyoctanoyl-CoA <-> H2O + (2E)-Octenoyl-CoA  (cytosol)
   Genes: NZ_CP028918_1_3273665_3275830
   KEGG R04746; MetaNetX MNXR97888

28. (S)-Hydroxyhexanoyl-CoA hydro-lyase, EC 4.2.1.17
   (S)-Hydroxyhexanoyl-CoA <-> H2O + (2E)-Hexenoyl-CoA  (cytosol)
   Genes: NZ_CP028918_1_3273665_3275830
   KEGG R04749; MetaNetX MNXR97886

29. acetyl-CoA C-acyltransferase, putative / 3-ketoacyl-CoA thiolase, putative, EC 2.3.1.9, 2.3.1.16
   CoA + 3alpha,7alpha-Dihydroxy-5beta-24-oxocholestanoyl-CoA -> Propionyl-CoA + Chenodeoxyglycocholoyl-CoA  (cytosol)

30. cis-2-Methyl-5-isopropylhexa-2,5-dienoyl-CoA hydro-lyase, EC 4.2.1.17
   H2O + cis-2-Methyl-5-isopropylhexa-2,5-dienoyl-CoA <-> 3-Hydroxy-2,6-dimethyl-5-methylene-heptanoyl-CoA  (cytosol)
   Genes: NZ_CP028918_1_3273665_3275830
   KEGG R06411; MetaNetX MNXR110228

31. trans-2-Methyl-5-isopropylhexa-2,5-dienoyl-CoA hydro-lyase, EC 4.2.1.17
   H2O + trans-2-Methyl-5-isopropylhexa-2,5-dienoyl-CoA <-> 3-Hydroxy-2,6-dimethyl-5-methylene-heptanoyl-CoA  (cytosol)
   Genes: NZ_CP028918_1_3273665_3275830
   KEGG R06412; MetaNetX MNXR110229

32. (3S)-3-hydroxyacyl-CoA hydro-lyase, EC 4.2.1.17
   H2O + 5-Carboxy-2-pentenoyl-CoA <-> H+ + (3S)-3-Hydroxyadipyl-CoA  (cytosol)
   Genes: NZ_CP028918_1_3273665_3275830
   MetaNetX MNXR110666

33. (3S)-3-Hydroxyacyl-CoA hydro-lyase, EC 4.2.1.17
   (S)-3-Hydroxyacyl-CoA <-> H2O + trans-2-Enoyl-CoA  (cytosol)
   Genes: NZ_CP028918_1_3273665_3275830
   KEGG R02685; MetaNetX MNXR107667

34. (3R)-3-Hydroxyacyl-CoA hydro-lyase, EC 4.2.1.17
   (R)-3-Hydroxyacyl-CoA <-> H2O + cis-2,3-Dehydroacyl-CoA  (cytosol)
   Genes: NZ_CP028918_1_3273665_3275830
   KEGG R03224; MetaNetX MNXR108030

35. rxn07679, EC 4.2.1.17
   3-Hydroxy-OPC8-CoA <-> H2O + trans-2-Enoyl-OPC8-CoA  (cytosol)
   Genes: NZ_CP028918_1_3273665_3275830
   KEGG R07889; MetaNetX MNXR111472

36. rxn07683, EC 4.2.1.17
   3-Hydroxy-OPC6-CoA <-> H2O + trans-2-Enoyl-OPC6-CoA  (cytosol)
   Genes: NZ_CP028918_1_3273665_3275830
   KEGG R07893; MetaNetX MNXR111476

37. rxn07687, EC 4.2.1.17
   3-Hydroxy-OPC4-CoA <-> H2O + trans-2-Enoyl-OPC4-CoA  (cytosol)
   Genes: NZ_CP028918_1_3273665_3275830
   KEGG R07897; MetaNetX MNXR111480

38. 3-hydroxy-5-methylhex-4-enoyl-CoA hydro-lyase, EC 4.2.1.17
   H2O + (2E)-5-Methylhexa-2,4-dienoyl-CoA <-> 3-Hydroxy-5-methylhex-4-enoyl-CoA  (cytosol)
   Genes: NZ_CP028918_1_3273665_3275830
   KEGG R08093; MetaNetX MNXR111672

39. 3-hydroxyacyl-CoA dehydratase (3-hydroxyoctadecanoyl-CoA), EC 4.2.1.17
   (S)-3-Hydroxyoctadecanoyl-CoA <-> H2O + (2E)-Octadecenoyl-CoA  (cytosol)
   Genes: NZ_CP028918_1_3273665_3275830

40. 3-ketoacyl-CoA thiolase, EC 2.3.1.9, 2.3.1.16
   CoA + 3-Oxostearoyl-CoA -> H+ + Acetyl-CoA + Palmitoyl-CoA  (cytosol)

41. acyl-CoA oxidase (hexadecanoyl-CoA), peroxisomal, EC 1.3.3.6
   O2 + Palmitoyl-CoA -> H2O2 + (2E)-Hexadecenoyl-CoA  (cytosol)
   Genes: NZ_CP028918_1_1458708_1457545

42. acyl-CoA oxidase (octadecanoyl-CoA), peroxisomal, EC 1.3.3.6
   H+ + O2 + strcoa -> H2O2 + (2E)-Octadecenoyl-CoA  (cytosol)
   Genes: NZ_CP028918_1_1458708_1457545

43. acyl-CoA oxidase, EC 1.3.3.6
   O2 + Myristoyl-CoA -> H2O2 + (2E)-Tetradecenoyl-CoA  (cytosol)
   Genes: NZ_CP028918_1_1458708_1457545

44. acyl-CoA oxidase (dodecanoyl-CoA), peroxisomal, EC 1.3.3.6
   O2 + Lauroyl-CoA -> H2O2 + (2E)-Dodecenoyl-CoA  (cytosol)
   Genes: NZ_CP028918_1_1458708_1457545

45. acyl-CoA oxidase (decanoyl-CoA), peroxisomal, EC 1.3.3.6
   O2 + Decanoyl-CoA -> H2O2 + (2E)-Decenoyl-CoA  (cytosol)
   Genes: NZ_CP028918_1_1458708_1457545

46. Enoyl-CoA hydratase, EC 4.2.1.17
   H2O + H+ + Methacrylyl-CoA <-> 3-Hydroxyisobutyryl-CoA  (cytosol)
   Genes: NZ_CP028918_1_3273665_3275830

Genes: NZ_CP028918_1_3273665_3275830, NZ_CP028918_1_1458708_1457545

Subsystem: docosahexaenoate biosynthesis III (6-desaturase, mammals)